CDP-diacylglycerol biosynthesis in Gordonia amarae NBRC 15530

Class: Phospholipid metabolism. Proteins placed by automatic annotation (unreviewed entries).

Sub-pathway: CDP-diacylglycerol from sn-glycerol 3-phosphate
Step 3 of 3: phosphatidate cytidylyltransferase (EC 2.7.7.41). Genes: cdsA (GOAMR_42_00020, G7GQ10)
  a 1,2-diacyl-sn-glycero-3-phosphate + CTP + H(+) = a CDP-1,2-diacyl-sn-glycerol + diphosphate [RHEA:16229]
